Organism: Phyllostachys edulis
Source: MapMan bin assignment (PLAZA 5.0)

Genes assigned to this bin (14):
PH02Gene03801, PH02Gene13548, PH02Gene14443, PH02Gene14451, PH02Gene21553, PH02Gene23188, PH02Gene23879, PH02Gene27215, PH02Gene30818, PH02Gene30911, PH02Gene32668, PH02Gene32670, PH02Gene43822, PH02Gene47601

MapMan bin: Solute transport > carrier-mediated transport > OPT family > oligopeptide transporter (OPT)
Identifier: 24.2.10.2
Parent bin: Solute transport > carrier-mediated transport > OPT family
